Biotin metabolism in Neisseria cinerea ATCC 14685
Subsystem of AGORA2 Neisseria cinerea ATCC 14685, a genome-scale metabolic model of Neisseria cinerea ATCC 14685, version 2.01. It holds 16 reactions and 7 genes.
Reactions are grouped by the subsystem they have in other AGORA2 strains.

1. 8-amino-7-oxononanoate synthase, EC 2.3.1.47
   L-alanine + H+ + Pimeloyl-CoA <-> 8-Amino-7-oxononanoate + CO2 + CoA  (cytoplasm)

2. adenosylmethionine-8-amino-7-oxononanoate transaminase, EC 2.6.1.62
   8-Amino-7-oxononanoate + S-Adenosyl-L-methionine <-> S-Adenosyl-4-methylthio-2-oxobutanoate + 7,8-Diaminononanoate  (cytoplasm)
   Genes: 546262.4.469.peg

3. dethiobiotin synthase, EC 6.3.3.3
   ATP + CO2 + 7,8-Diaminononanoate -> ADP + Dethiobiotin + 3 H+ + phosphate  (cytoplasm)
   Genes: 546262.4.1960.peg or 546262.4.468.peg

4. Biotin synthase, EC 2.8.1.6
   S-Adenosyl-L-methionine + Dethiobiotin + Sulfur -> Biotin + 5-Deoxyadenosine + H+ + L-methionine  (cytoplasm)
   Genes: 546262.4.433.peg

5. 8-amino-7-oxononanoate synthase (pimeloyl-ACP), EC 2.3.1.47
   L-alanine + H+ + Pimeloyl-ACP <-> 8-Amino-7-oxononanoate + acyl carrier protein + CO2  (cytoplasm)

6. biotin-carboxyl-carrier-protein:carbon-dioxide ligase (ADP-forming)
   Holocarboxylase (biotin covalent bound to Lys residue of apoC) + ATP + Bicarbonate -> ADP + Carboxybiotin-carboxyl-carrier protein + H+ + phosphate  (cytoplasm)
   Genes: g.2181.peg.470 and unknown gene and g.2181.peg.608 and unknown gene

7. Malonyl-CoA methyltransferase BioC, EC 2.1.1.197
   S-Adenosyl-L-methionine + Malonyl-CoA -> S-Adenosyl-L-homocysteine + Malonyl-CoA methyl ester  (cytoplasm)

8. Malonyl-CoA condensation catalyzed by FabH
   H+ + Malonyl-[acyl-carrier protein] + Malonyl-CoA methyl ester -> 3-ketoglutaryl-ACP methyl ester + CO2 + CoA  (cytoplasm)

9. 3-ketoacyl-ACP-reductase (FabG)
   3-ketoglutaryl-ACP methyl ester + H+ + NADPH -> 3-hydroxyglutaryl-ACP methyl ester + NADP+  (cytoplasm)

10. 3-hydroxyacyl-ACP-dehydratase (FabZ)
   3-hydroxyglutaryl-ACP methyl ester -> Enoylglutaryl-ACP methyl ester + H2O  (cytoplasm)

11. Enoyl-ACP-reductase (FabI)
   Enoylglutaryl-ACP methyl ester + H+ + NADPH -> Glutaryl-ACP methyl ester + NADP+  (cytoplasm)

12. Glutaryl-ACP condensation catalyzed by FabB or FabF
   Glutaryl-ACP methyl ester + H+ + Malonyl-[acyl-carrier protein] -> 3-ketopimeloyl-ACP methyl ester + acyl carrier protein + CO2  (cytoplasm)

13. 3-ketoacyl-ACP-reductase (FabG)
   3-ketopimeloyl-ACP methyl ester + H+ + NADPH -> 3-hydroxypimeloyl-ACP methyl ester + NADP+  (cytoplasm)

14. 3-hydroxyacyl-ACP-dehydratase (FabZ)
   3-hydroxypimeloyl-ACP methyl ester -> Enoylpimeloyl-ACP methyl ester + H2O  (cytoplasm)

15. Enoyl-ACP-reductase (FabI)
   Enoylpimeloyl-ACP methyl ester + H+ + NADPH -> NADP+ + Pimeloyl-ACP methyl ester  (cytoplasm)

16. Cleavage of ester from pimeloyl-ACP methyl ester (BioH), EC 3.1.1.85
   H2O + Pimeloyl-ACP methyl ester -> H+ + methanol + Pimeloyl-ACP  (cytoplasm)
   Genes: 546262.4.1204_4.peg